aerobic respiration I (cytochrome c)

Organism: Triticum urartu
Source: WheataCyc enzyme list, placed on PMN pathways by enzyme name (computationally predicted pathway/genome database)

Steps:
1. 5 H+ [in] + NADH [in] + a ubiquinone <=> 4 H+ [out] + NAD+ [in] + a ubiquinol (EC 7.1.1.2; NADH-DEHYDROG-A-RXN; location: inner membrane (sensu Gram-negative Bacteria))
   enzyme: NADH:ubiquinone oxidoreductase, encoded by TuG1812G0400001112.01, TuG1812G0400001157.01, TuG1812G0600001237.01, TuG1812G0700004809.01, TuG1812S0003220700.01, TuG1812U0000297000.01, TuG1812G0300002378.01, TuG1812G0200002175.01, TuG1812G0100001515.01, TuG1812G0300003893.01, TuG1812G0700001833.01
   enzyme: NADH:ubiquinone oxidoreductase (H+-transporting), encoded by TuG1812G0500002884.01, TuG1812G0100003680.01, TuG1812G0700002411.01, TuG1812G0500003134.01, TuG1812G0600000792.01, TuG1812G0700003074.01, TuG1812G0700003092.01, TuG1812G0700003226.01, TuG1812G0400001981.01, TuG1812G0600001274.01, TuG1812G0400002119.01, TuG1812G0700004237.01, TuG1812G0400002121.01, TuG1812G0400002212.01, TuG1812G0700004893.01, TuG1812G0300001140.01, TuG1812G0300001142.01, TuG1812G0700006042.01, TuG1812S0000211600.01, TuG1812S0000637600.01, TuG1812S0001489100.01, TuG1812S0001632500.01, TuG1812G0600002044.01, TuG1812G0600002182.01, TuG1812G0400003136.01, TuG1812G0600002183.01, TuG1812S0002969600.01, TuG1812G0200000730.01, TuG1812G0400003382.01, TuG1812U0000191000.01, TuG1812U0000236300.01, TuG1812G0300002226.01, TuG1812G0200001278.01, TuG1812G0500004301.01, TuG1812G0200001500.01, TuG1812G0200001532.01, TuG1812G0300005354.01, TuG1812G0300005355.01, TuG1812G0300005357.01, TuG1812G0300005359.01, TuG1812G0200002018.01, TuG1812G0200002070.01, TuG1812G0100000159.01, TuG1812G0600004167.01, TuG1812G0300005610.01, TuG1812G0300003334.01, TuG1812G0200002396.01, TuG1812G0500005098.01, TuG1812G0100001691.01, TuG1812G0100001857.01, TuG1812G0100002232.01, TuG1812G0700001042.01, TuG1812G0100002357.01, TuG1812G0700001109.01, TuG1812G0300004420.01, TuG1812G0400000682.01
2. a ubiquinol + 2 oxidized c-type cytochrome [out] => 2 H+ [out] + a ubiquinone + 2 reduced c-type cytochrome [out] (EC 7.1.1.8; 1.10.2.2-RXN)
   enzyme: ubiquinol-cytochrome C oxidoreductase, encoded by TuG1812G0400002892.01, TuG1812S0001679600.01, TuG1812S0001718800.01, TuG1812S0002526900.01, TuG1812G0300004907.01, TuG1812G0300002964.01, TuG1812G0600004118.01, TuG1812G0600004119.01, TuG1812G0100000155.01, TuG1812G0500005156.01
3. dioxygen [in] + 8 H+ [in] + 4 reduced c-type cytochrome [out] => 4 H+ [out] + 2 H2O [in] + 4 oxidized c-type cytochrome [out] (EC 7.1.1.9; CYTOCHROME-C-OXIDASE-RXN)
   enzyme: cytochrome c oxidase, encoded by TuG1812G0200004547.01, TuG1812G0600000226.01, TuG1812G0400001053.01, TuG1812G0500002811.01, TuG1812G0700001956.01, TuG1812G0700001986.01, TuG1812G0700002012.01, TuG1812G0400001146.01, TuG1812G0600000526.01, TuG1812G0600000527.01, TuG1812G0400001158.01, TuG1812G0500002929.01, TuG1812G0500002938.01, TuG1812G0400001193.01, TuG1812G0100003865.01, TuG1812G0100003944.01, TuG1812G0700002456.01, TuG1812G0400001277.01, TuG1812G0200005099.01, TuG1812G0200005214.01, TuG1812G0700002609.01, TuG1812G0200005232.01, TuG1812G0700002615.01, TuG1812G0100004145.01, TuG1812G0700002801.01, TuG1812G0700002802.01, TuG1812G0200005415.01, TuG1812G0600000880.01, TuG1812G0700002996.01, TuG1812G0100004502.01, TuG1812G0400001574.01, TuG1812G0500003378.01, TuG1812G0100004621.01, TuG1812G0500003425.01, TuG1812G0100004700.01, TuG1812G0700003278.01, TuG1812G0100004769.01, TuG1812G0700003421.01, TuG1812G0700003433.01, TuG1812G0700003506.01, TuG1812G0200006259.01, TuG1812G0700003647.01, TuG1812G0700003670.01, TuG1812G0700003790.01, TuG1812G0300000295.01, TuG1812G0700004114.01, TuG1812G0400002098.01, TuG1812G0700004291.01, TuG1812G0700004333.01, TuG1812G0700004369.01, TuG1812G0600001442.01, TuG1812G0700004384.01, TuG1812G0400002161.01, TuG1812G0600001463.01, TuG1812G0400002173.01, TuG1812G0700004539.01, TuG1812G0600001532.01, TuG1812G0300000909.01, TuG1812G0300000943.01, TuG1812G0700005120.01, TuG1812G0300000948.01, TuG1812G0700005440.01, TuG1812G0300001105.01, TuG1812G0700005738.01, TuG1812G0300001172.01, TuG1812G0400002491.01, TuG1812G0300001227.01, TuG1812S0000016900.01, TuG1812G0600001783.01, TuG1812S0000601200.01, TuG1812G0300001406.01, TuG1812G0300001408.01, TuG1812S0000650000.01, TuG1812G0400002656.01, TuG1812S0000818300.01, TuG1812G0300001456.01, TuG1812G0400002739.01, TuG1812S0001050700.01, TuG1812S0001238400.01, TuG1812S0001249400.01, TuG1812G0600001926.01, TuG1812S0001281200.01, TuG1812G0600001948.01, TuG1812G0300004531.01, TuG1812S0001570500.01, TuG1812G0300004540.01, TuG1812S0001792000.01, TuG1812G0300004577.01, TuG1812G0300004595.01, TuG1812G0300004596.01, TuG1812S0002230700.01, TuG1812S0002390000.01, TuG1812S0002420500.01, TuG1812G0300001781.01, TuG1812S0002623800.01, TuG1812G0400003236.01, TuG1812S0002782400.01, TuG1812S0002788800.01, TuG1812G0400003267.01, TuG1812S0003120400.01, TuG1812G0600002481.01, TuG1812G0400003367.01, TuG1812G0600002623.01, TuG1812G0300002159.01, TuG1812G0600002755.01, TuG1812G0400003664.01, TuG1812G0600002877.01, TuG1812G0400003721.01, TuG1812G0200001015.01, TuG1812G0300002330.01, TuG1812G0400003884.01, TuG1812G0200001277.01, TuG1812G0300005057.01, TuG1812G0300005058.01, TuG1812G0200001359.01, TuG1812G0300002741.01, TuG1812G0300002763.01, TuG1812G0500000389.01, TuG1812G0500000399.01, TuG1812G0200001510.01, TuG1812G0600003497.01, TuG1812G0600003499.01, TuG1812G0300002928.01, TuG1812G0300002932.01, TuG1812G0500000638.01, TuG1812G0200001611.01, TuG1812G0600003622.01, TuG1812G0200001685.01, TuG1812G0200001753.01, TuG1812G0500000871.01, TuG1812G0300005446.01, TuG1812G0300003255.01, TuG1812G0200002167.01, TuG1812G0100000285.01, TuG1812G0600004212.01, TuG1812G0500001354.01, TuG1812G0500001374.01, TuG1812G0300003429.01, TuG1812G0300005752.01, TuG1812G0300003484.01, TuG1812G0500004945.01, TuG1812G0100001096.01, TuG1812G0100001117.01, TuG1812G0300003625.01, TuG1812G0100001180.01, TuG1812G0500004992.01, TuG1812G0700000217.01, TuG1812G0300003701.01, TuG1812G0500001692.01, TuG1812G0200002768.01, TuG1812G0300003761.01, TuG1812G0300003776.01, TuG1812G0300003802.01, TuG1812G0100001543.01, TuG1812G0300003823.01, TuG1812G0300003824.01, TuG1812G0100001586.01, TuG1812G0700000590.01, TuG1812G0200002996.01, TuG1812G0700000678.01, TuG1812G0100001900.01, TuG1812G0500005179.01, TuG1812G0100002039.01, TuG1812G0200003252.01, TuG1812G0700000912.01, TuG1812G0500002143.01, TuG1812G0300004086.01, TuG1812G0100002302.01, TuG1812G0200003392.01, TuG1812G0100002412.01, TuG1812G0200003517.01, TuG1812G0100002537.01, TuG1812G0200003617.01, TuG1812G0300004394.01, TuG1812G0300004419.01, TuG1812G0100002767.01, TuG1812G0200003715.01, TuG1812G0100002897.01, TuG1812G0400000521.01, TuG1812G0500002601.01, TuG1812G0500002608.01, TuG1812G0100003020.01, TuG1812G0500002612.01, TuG1812G0100003146.01, TuG1812G0700001570.01, TuG1812G0700001623.01, TuG1812G0400000600.01, TuG1812G0700001850.01, TuG1812G0100003390.01, TuG1812G0400000826.01
4. a ubiquinone + succinate [in] => a ubiquinol + fumarate [in] (EC 1.3.5.1; SUCCINATE-DEHYDROGENASE-UBIQUINONE-RXN; location: inner membrane (sensu Gram-negative Bacteria))
   enzyme: succinate:quinone oxidoreductase, encoded by TuG1812U0000192900.01, TuG1812G0200002736.01

Genes (269): TuG1812G0400001112.01, TuG1812G0500002884.01, TuG1812G0400001157.01, TuG1812G0100003680.01, TuG1812G0700002411.01, TuG1812G0500003134.01, TuG1812G0600000792.01, TuG1812G0700003074.01, TuG1812G0700003092.01, TuG1812G0700003226.01, TuG1812G0400001981.01, TuG1812G0600001237.01, TuG1812G0600001274.01, TuG1812G0400002119.01, TuG1812G0700004237.01, TuG1812G0400002121.01, TuG1812G0400002212.01, TuG1812G0700004809.01, TuG1812G0700004893.01, TuG1812G0300001140.01, TuG1812G0300001142.01, TuG1812G0700006042.01, TuG1812S0000211600.01, TuG1812S0000637600.01, TuG1812S0001489100.01, TuG1812S0001632500.01, TuG1812G0600002044.01, TuG1812G0600002182.01, TuG1812G0400003136.01, TuG1812G0600002183.01, TuG1812S0002969600.01, TuG1812S0003220700.01, TuG1812G0200000730.01, TuG1812G0400003382.01, TuG1812U0000191000.01, TuG1812U0000236300.01, TuG1812U0000297000.01, TuG1812G0300002226.01, TuG1812G0300002378.01, TuG1812G0200001278.01, TuG1812G0500004301.01, TuG1812G0200001500.01, TuG1812G0200001532.01, TuG1812G0300005354.01, TuG1812G0300005355.01, TuG1812G0300005357.01, TuG1812G0300005359.01, TuG1812G0200002018.01, TuG1812G0200002070.01, TuG1812G0100000159.01, TuG1812G0600004167.01, TuG1812G0200002175.01, TuG1812G0300005610.01, TuG1812G0300003334.01, TuG1812G0200002396.01, TuG1812G0100001515.01, TuG1812G0500005098.01, TuG1812G0100001691.01, TuG1812G0300003893.01, TuG1812G0100001857.01, TuG1812G0100002232.01, TuG1812G0700001042.01, TuG1812G0100002357.01, TuG1812G0700001109.01, TuG1812G0300004420.01, TuG1812G0700001833.01, TuG1812G0400000682.01, TuG1812G0400002892.01, TuG1812S0001679600.01, TuG1812S0001718800.01, TuG1812S0002526900.01, TuG1812G0300004907.01, TuG1812G0300002964.01, TuG1812G0600004118.01, TuG1812G0600004119.01, TuG1812G0100000155.01, TuG1812G0500005156.01, TuG1812G0200004547.01, TuG1812G0600000226.01, TuG1812G0400001053.01, TuG1812G0500002811.01, TuG1812G0700001956.01, TuG1812G0700001986.01, TuG1812G0700002012.01, TuG1812G0400001146.01, TuG1812G0600000526.01, TuG1812G0600000527.01, TuG1812G0400001158.01, TuG1812G0500002929.01, TuG1812G0500002938.01, TuG1812G0400001193.01, TuG1812G0100003865.01, TuG1812G0100003944.01, TuG1812G0700002456.01, TuG1812G0400001277.01, TuG1812G0200005099.01, TuG1812G0200005214.01, TuG1812G0700002609.01, TuG1812G0200005232.01, TuG1812G0700002615.01, TuG1812G0100004145.01, TuG1812G0700002801.01, TuG1812G0700002802.01, TuG1812G0200005415.01, TuG1812G0600000880.01, TuG1812G0700002996.01, TuG1812G0100004502.01, TuG1812G0400001574.01, TuG1812G0500003378.01, TuG1812G0100004621.01, TuG1812G0500003425.01, TuG1812G0100004700.01, TuG1812G0700003278.01, TuG1812G0100004769.01, TuG1812G0700003421.01, TuG1812G0700003433.01, TuG1812G0700003506.01, TuG1812G0200006259.01, TuG1812G0700003647.01, TuG1812G0700003670.01, TuG1812G0700003790.01, TuG1812G0300000295.01, TuG1812G0700004114.01, TuG1812G0400002098.01, TuG1812G0700004291.01, TuG1812G0700004333.01, TuG1812G0700004369.01, TuG1812G0600001442.01, TuG1812G0700004384.01, TuG1812G0400002161.01, TuG1812G0600001463.01, TuG1812G0400002173.01, TuG1812G0700004539.01, TuG1812G0600001532.01, TuG1812G0300000909.01, TuG1812G0300000943.01, TuG1812G0700005120.01, TuG1812G0300000948.01, TuG1812G0700005440.01, TuG1812G0300001105.01, TuG1812G0700005738.01, TuG1812G0300001172.01, TuG1812G0400002491.01, TuG1812G0300001227.01, TuG1812S0000016900.01, TuG1812G0600001783.01, TuG1812S0000601200.01, TuG1812G0300001406.01, TuG1812G0300001408.01, TuG1812S0000650000.01, TuG1812G0400002656.01, TuG1812S0000818300.01, TuG1812G0300001456.01, TuG1812G0400002739.01, TuG1812S0001050700.01, TuG1812S0001238400.01, TuG1812S0001249400.01, TuG1812G0600001926.01, TuG1812S0001281200.01, TuG1812G0600001948.01, TuG1812G0300004531.01, TuG1812S0001570500.01, TuG1812G0300004540.01, TuG1812S0001792000.01, TuG1812G0300004577.01, TuG1812G0300004595.01, TuG1812G0300004596.01, TuG1812S0002230700.01, TuG1812S0002390000.01, TuG1812S0002420500.01, TuG1812G0300001781.01, TuG1812S0002623800.01, TuG1812G0400003236.01, TuG1812S0002782400.01, TuG1812S0002788800.01, TuG1812G0400003267.01, TuG1812S0003120400.01, TuG1812G0600002481.01, TuG1812G0400003367.01, TuG1812G0600002623.01, TuG1812G0300002159.01, TuG1812G0600002755.01, TuG1812G0400003664.01, TuG1812G0600002877.01, TuG1812G0400003721.01, TuG1812G0200001015.01, TuG1812G0300002330.01, TuG1812G0400003884.01, TuG1812G0200001277.01, TuG1812G0300005057.01, TuG1812G0300005058.01, TuG1812G0200001359.01, TuG1812G0300002741.01, TuG1812G0300002763.01, TuG1812G0500000389.01, TuG1812G0500000399.01, TuG1812G0200001510.01, TuG1812G0600003497.01, TuG1812G0600003499.01, TuG1812G0300002928.01, TuG1812G0300002932.01, TuG1812G0500000638.01, TuG1812G0200001611.01, TuG1812G0600003622.01, TuG1812G0200001685.01, TuG1812G0200001753.01, TuG1812G0500000871.01, TuG1812G0300005446.01, TuG1812G0300003255.01, TuG1812G0200002167.01, TuG1812G0100000285.01, TuG1812G0600004212.01, TuG1812G0500001354.01, TuG1812G0500001374.01, TuG1812G0300003429.01, TuG1812G0300005752.01, TuG1812G0300003484.01, TuG1812G0500004945.01, TuG1812G0100001096.01, TuG1812G0100001117.01, TuG1812G0300003625.01, TuG1812G0100001180.01, TuG1812G0500004992.01, TuG1812G0700000217.01, TuG1812G0300003701.01, TuG1812G0500001692.01, TuG1812G0200002768.01, TuG1812G0300003761.01, TuG1812G0300003776.01, TuG1812G0300003802.01, TuG1812G0100001543.01, TuG1812G0300003823.01, TuG1812G0300003824.01, TuG1812G0100001586.01, TuG1812G0700000590.01, TuG1812G0200002996.01, TuG1812G0700000678.01, TuG1812G0100001900.01, TuG1812G0500005179.01, TuG1812G0100002039.01, TuG1812G0200003252.01, TuG1812G0700000912.01, TuG1812G0500002143.01, TuG1812G0300004086.01, TuG1812G0100002302.01, TuG1812G0200003392.01, TuG1812G0100002412.01, TuG1812G0200003517.01, TuG1812G0100002537.01, TuG1812G0200003617.01, TuG1812G0300004394.01, TuG1812G0300004419.01, TuG1812G0100002767.01, TuG1812G0200003715.01, TuG1812G0100002897.01, TuG1812G0400000521.01, TuG1812G0500002601.01, TuG1812G0500002608.01, TuG1812G0100003020.01, TuG1812G0500002612.01, TuG1812G0100003146.01, TuG1812G0700001570.01, TuG1812G0700001623.01, TuG1812G0400000600.01, TuG1812G0700001850.01, TuG1812G0100003390.01, TuG1812G0400000826.01, TuG1812U0000192900.01, TuG1812G0200002736.01

Identifier: PWY-3781
Pathway class: Aerobic Respiration; Electron Transfer Chains
Evidence in the reference record: computational

Summary (from the reference record of this pathway):
NADH and FADH2 are formed in the glycolytic and TCA cycles. Each of these energy-rich molecules has a pair of electrons with high transfer potential. The free energy liberated during transfer of those electrons can be used for synthesizing ATP. This electron transfer is performed by a series of four large electron carriers complexes also known as complex I-IV (electron transport chain or respiratory chain), present in the inner mitochondrial membrane. These complexes facilitate the passage of electrons from lower to higher redox potentials. Of those complexes, complex I and II are involved in the oxidation of NADH and FADH2. The flow of electrons resulting from this oxidation causes protons to be pumped from the matrix side to the intermembrane space. This flow generates a proton-motive force composed of a pH gradient and a membrane potential. Those protons flow back into the matrix through various routes. Particularly, protons flow back through the ATP-synthesizing complex embedded in the mitochondrial membrane leading to the synthesis of ATP. Aerobic respiration combines the transport of electrons resulting from the oxidation of NADH and FADH2, paralleled with the creation of a proton gradient and accompanying membrane potential, leading to the synthesis of ATP.
